Translation factors in Vibrio cholerae O1 biovar El Tor N16961

Genome GCF_000006745.1 (Gammaproteobacteria); 12 of 21 orthologous groups present.

- SUI1, Translation initiation factor 1 (eIF-1/SUI1) (COG0023): VC_RS16135 (WP_000177186.1, 103 aa)
- TufA, Translation elongation factor EF-Tu, a GTPase (COG0050): VC_RS01580 (WP_000031647.1, 394 aa), VC_RS01825 (WP_000031644.1, 394 aa)
- Pth, Peptidyl-tRNA hydrolase (COG0193; EC 3.1.1.29): VC_RS10485 (WP_000081944.1, 196 aa)
  an N-acyl-L-alpha-aminoacyl-tRNA + H2O = an N-acyl-L-amino acid + a tRNA + H(+)
- PrfA, Protein chain release factor RF1 (COG0216): VC_RS10460 (WP_000647701.1, 362 aa)
- Efp, Translation elongation factor P (EF-P)/translation initiation factor 5A (eIF-5A) (COG0231): VC_RS05920 (WP_001123591.1, 188 aa), VC_RS12815 (WP_000246893.1, 188 aa)
- Tsf, Translation elongation factor EF-Ts (COG0264): VC_RS10915 (WP_000301490.1, 280 aa)
- InfC, Translation initiation factor IF-3 (COG0290): VC_RS14705 (WP_001894072.1, 183 aa)
- InfA, Translation initiation factor IF-1 (COG0361): VC_RS08390 (WP_001040192.1, 72 aa)
- FusA, Translation elongation factor EF-G, a GTPase (COG0480): VC_RS01820 (WP_000101803.1, 698 aa), VC_RS11275 (WP_000774533.1, 695 aa)
- InfB, Translation initiation factor IF-2, a GTPase (COG0532): VC_RS03260 (WP_000192207.1, 898 aa)
- PrfB, Protein chain release factor PrfB (COG1186): VC_RS03360 (WP_010895430.1, 365 aa)
- PrfC, Peptide chain release factor RF-3 (COG4108): VC_RS03340 (WP_000108381.1, 529 aa)
Not found in this genome: SUI2 (COG1093), GCD2 (COG1184), eRF1 (COG1503), GCD7 (COG1601), TIF6 (COG1976), EFB1 (COG2092), SelB (COG3276), TEF1 (COG5256), GCD11 (COG5257)
